3-deoxy-D-manno-octulosonate biosynthesis in Weissella paramesenteroides ATCC 33313

Class: Carbohydrate biosynthesis. Proteins placed by automatic annotation (unreviewed entries).

Sub-pathway: 3-deoxy-D-manno-octulosonate from D-ribulose 5-phosphate
Step 2 of 3: 3-deoxy-8-phosphooctulonate synthase (EC 2.5.1.55). Genes: kdsA (HMPREF0877_0419, C5R8X4)
  D-arabinose 5-phosphate + phosphoenolpyruvate + H2O = 3-deoxy-alpha-D-manno-2-octulosonate-8-phosphate + phosphate [RHEA:14053]
